EMBL GEMs Congregibacter litoralis KT71: Methionine Metabolism
Organism: Congregibacter litoralis KT71
15 reactions and 14 genes.
The model file names no subsystems; reactions are grouped by the subsystem or pathway that their identifiers have in BiGG, VMH, KEGG or MetaCyc, so a group may be only a fragment of its pathway.

1. Homoserine O trans acetylase, EC 2.3.1.31
   Acetyl-CoA + L-Homoserine <=> CoA + O Acetyl L homoserine  (cytosol)
   Genes: WP_008295912.1 or (WP_008293453.1 and WP_008293454.1)

2. O acetylhomoserine  thiol  lyase, EC 2.5.1.49
   Hydrogen sulfide + O Acetyl L homoserine => Acetate + H+ + L-Homocysteine  (cytosol)
   Genes: WP_008294365.1

3. Adenosylhomocysteinase, EC 3.3.1.1
   S-Adenosyl-L-homocysteine + H2O <=> Adenosine + L-Homocysteine  (cytosol)
   Genes: WP_008293466.1

4. Methionine synthase, EC 2.1.1.13
   5-Methyltetrahydrofolate + L-Homocysteine => H+ + L-Methionine + 5,6,7,8-Tetrahydrofolate  (cytosol)
   Genes: WP_008295544.1

5. Methionine adenosyltransferase, EC 2.5.1.6
   ATP + H2O + L-Methionine => S-Adenosyl-L-methionine + Phosphate + Diphosphate  (cytosol)
   Genes: WP_008293467.1

6. Cytosine 5 methyltransferase, EC 2.1.1.37
   S-Adenosyl-L-methionine + Cytosine <=> S-Adenosyl-L-homocysteine + H+ + 5-Methylcytosine  (cytosol)
   Genes: WP_023660264.1

7. Methionine g lyase, EC 4.4.1.11
   H2O + L-Methionine => 2-Oxobutanoate + Ammonium + Methanethiol  (cytosol)
   Genes: WP_008295396.1

8. Methionine oxidation (spontaneous)
   Hydrogen peroxide + L-Methionine => H2O + L-Methionine Sulfoxide  (cytosol)
   Genes: none (spontaneous)

9. L-methionine-S-oxide reductase, EC 1.8.4.14
   L-Methionine Sulfoxide + Reduced thioredoxin => H2O + L-Methionine + Oxidized thioredoxin  (cytosol)
   Genes: WP_023659891.1 or (WP_008293848.1 and WP_040363314.1)

10. Methionine oxidation 2 (spontaneous)
   Hydrogen peroxide + L-Methionine => H2O + L-methionine-R-sulfoxide  (cytosol)
   Genes: none (spontaneous)

11. L-methionine-R-sulfoxide reductase, EC 1.8.4.14
   L-methionine-R-sulfoxide + Reduced thioredoxin => H2O + L-Methionine + Oxidized thioredoxin  (cytosol)
   Genes: WP_023659891.1 or (WP_008293848.1 and WP_023659924.1)

12. METS, EC 2.1.1.13
   5-Methyltetrahydrofolate + L-Homocysteine => L-Methionine + 5,6,7,8-Tetrahydrofolate  (cytosol)
   Genes: WP_008295544.1

13. Metb1, EC 2.5.1.48
   L-Cysteine + O Acetyl L homoserine => Acetate + L-Cystathionine + H+  (cytosol)

14. Cystathionine b-lyase, EC 4.4.1.8
   L-Cystathionine + H2O => L-Homocysteine + Ammonium + Pyruvate  (cytosol)
   Genes: WP_008294803.1

15. Homoserine O-succinyltransferase, EC 2.3.1.46
   L-Homoserine + Succinyl-CoA => CoA + O-Succinyl-L-homoserine  (cytosol)

Genes: WP_008293466.1, WP_008294365.1, WP_008294803.1, WP_023660264.1, WP_008295912.1, WP_008293453.1, WP_008293454.1, WP_008293467.1, WP_008295396.1, WP_008295544.1, WP_023659891.1, WP_008293848.1, WP_040363314.1, WP_023659924.1